Organism: Rattus rattus
Source: Rat Genome Database Pathway Ontology annotations
Evidence codes: ISO sequence orthology

Genes annotated directly: ISO from SMPDB (5):
- Bpnt1 (3'(2'), 5'-bisphosphate nucleotidase 1)
- Chst11 (carbohydrate sulfotransferase 11)
- Papss2 (3'-phosphoadenosine 5'-phosphosulfate synthase 2)
- Sult2b1 (sulfotransferase family 2B member 1)
- Suox

Pathway: sulfite oxidase deficiency pathway
An autosomal recessive inherited condition resulting from alteration in sulfur metabolism. It exhibits severe neurological symptoms in the neonatal period and is possibly fatal.
Identifier: PW:0001647
Synonyms: isolated sulfite oxidase deficiency pathway; sulfocysteinuria pathway
Parent terms: is a inborn error of amino acid metabolism pathway
